Pathway: DNA replication - Sinomonas puerhi
KEGG pathway spue03030
Organism: Sinomonas puerhi (Prokaryotes > Bacteria > Actinomycetota > Sinomonas)
Derived from the reference map by orthology, which does not show that the pathway is active here.
Class: Genetic Information Processing > Replication and repair

A complex network of interacting proteins and enzymes is required for DNA replication. Generally, DNA replication follows a multistep enzymatic pathway. At the DNA replication fork, a DNA helicase (DnaB or MCM complex) precedes the DNA synthetic machinery and unwinds the duplex parental DNA in cooperation with the SSB or RPA. On the leading strand, replication occurs continuously in a 5 to 3 direction, whereas on the lagging strand, DNA replication occurs discontinuously by synthesis and joining of short Okazaki fragments. In prokaryotes, the leading strand replication apparatus consists of a DNA polymerase (pol III core), a sliding clamp (beta), and a clamp loader (gamma delta complex). The DNA primase (DnaG) is needed to form RNA primers. Normally, during replication of the lagging-strand DNA template, an RNA primer is removed either by an RNase H or by the 5 to 3 exonuclease activity of DNA pol I, and the DNA ligase joins the Okazaki fragments. In eukaryotes, three DNA polymerases (alpha, delta, and epsilon) have been identified. DNA primase forms a permanent complex with DNA polymerase alpha. PCNA and RFC function as a clamp and a clamp loader. FEN 1 and RNase H1 remove the RNA from the Okazaki fragments and DNA ligase I joins the DNA.

Genes:
* AB5L97_11580: exonuclease domain-containing protein [K02342; EC 2.7.7.7]
* AB5L97_12490: 3'-5' exonuclease [K02342; EC 2.7.7.7]
* dnaE (AB5L97_08320): (GenBank) DNA polymerase III subunit alpha [K02337; EC 2.7.7.7]
* AB5L97_02620: DNA polymerase III subunit gamma and tau [K02343; EC 2.7.7.7]
* AB5L97_03690: DNA polymerase III subunit delta' [K02341; EC 2.7.7.7]
* holA (AB5L97_09890): (GenBank) DNA polymerase III subunit delta [K02340; EC 2.7.7.7]
* dnaN (AB5L97_00010): (GenBank) DNA polymerase III subunit beta [K02338; EC 2.7.7.7]
* AB5L97_12925: AAA family ATPase [K02314; EC 5.6.2.3]
* dnaB (AB5L97_19375): (GenBank) replicative DNA helicase [K02314; EC 5.6.2.3]
* dnaG (AB5L97_07050): (GenBank) DNA primase [K02316; EC 2.7.7.101]
* AB5L97_10710: single-stranded DNA-binding protein [K03111]
* AB5L97_19405: single-stranded DNA-binding protein [K03111]
* AB5L97_04385: RNase H family protein [K03469; EC 3.1.26.4]
* AB5L97_10975: ribonuclease HII [K03470; EC 3.1.26.4]
* polA (AB5L97_08970): (GenBank) DNA polymerase I [K02335; EC 2.7.7.7]
* ligA (AB5L97_06815): (GenBank) NAD-dependent DNA ligase LigA [K01972; EC 6.5.1.2]
